Membrane Lipid Metabolism in Mycobacterium sinense E1572
Subsystem of EMBL GEMs Mycobacterium sinense E1572, a genome-scale metabolic model of Mycobacterium sinense E1572. It holds 41 reactions and 34 genes.
The model file names no subsystems; reactions are grouped by the subsystem or pathway that their identifiers have in BiGG, VMH, KEGG or MetaCyc, so a group may be only a fragment of its pathway.

1. Acetyl-CoA acyltransferase (hexadecanoyl-CoA), (r) (ACACT8r)
   3-Oxooctadecanoyl-CoA + Coenzyme A <=> Acetyl-CoA + Palmitoyl-CoA (n-C16:0CoA)  (cytosol)
   Genes: WP_064920226.1 or WP_064922579.1 or WP_064923534.1 or WP_064924260.1

2. Acetyl-CoA C-acetyltransferase (ACACT1r), EC 2.3.1.9
   2 Acetyl-CoA <=> Acetoacetyl-CoA + Coenzyme A  (cytosol)
   Genes: WP_064920226.1 or WP_064921361.1 or WP_064922530.1 or WP_064922539.1 or WP_064922579.1 or WP_064922590.1 or WP_064923534.1 or WP_064924260.1

3. 3-ketoacyl-CoA thiolase (KAT1), EC 2.3.1.9
   Acetoacetyl-CoA + Coenzyme A => 2 Acetyl-CoA  (cytosol)
   Genes: WP_064920226.1 or WP_064923534.1 or WP_064924260.1

4. Acetyl-CoA C-acyltransferase (butanoyl-CoA) (r) (ACACT2r), EC 2.3.1.9
   Acetyl-CoA + Butanoyl-CoA <=> 3-Oxohexanoyl-CoA + Coenzyme A  (cytosol)
   Genes: WP_064920226.1 or WP_064922530.1 or WP_064922579.1 or WP_064923534.1 or WP_064924260.1

5. Acetyl-CoA C-acyltransferase (hexanoyl-CoA) (r) (ACACT3r), EC 2.3.1.9
   Acetyl-CoA + Hexanoyl-CoA (n-C6:0CoA) <=> 3-Oxooctanoyl-CoA + Coenzyme A  (cytosol)
   Genes: WP_064920226.1 or WP_064922530.1 or WP_064922579.1 or WP_064923534.1 or WP_064924260.1

6. Acetyl-CoA C-acyltransferase (octanoyl-CoA) (r) (ACACT4r), EC 2.3.1.9
   Acetyl-CoA + Octanoyl-CoA (n-C8:0CoA) <=> 3-Oxodecanoyl-CoA + Coenzyme A  (cytosol)
   Genes: WP_064920226.1 or WP_064922530.1 or WP_064922579.1 or WP_064923534.1 or WP_064924260.1

7. Acetyl-CoA C-acyltransferase (dodecanoyl-CoA) (r) (ACACT6r), EC 2.3.1.9
   Acetyl-CoA + Dodecanoyl-CoA (n-C12:0CoA) <=> 3-Oxotetradecanoyl-CoA + Coenzyme A  (cytosol)
   Genes: WP_064920226.1 or WP_064922530.1 or WP_064922579.1 or WP_064923534.1 or WP_064924260.1

8. Acetyl-CoA C-acyltransferase (tetradecanoyl-CoA) (r) (ACACT7r), EC 2.3.1.9
   Acetyl-CoA + Tetradecanoyl-CoA (n-C14:0CoA) <=> 3-Oxohexadecanoyl-CoA + Coenzyme A  (cytosol)
   Genes: WP_064920226.1 or WP_064922530.1 or WP_064922579.1 or WP_064923534.1 or WP_064924260.1

9. Acetyl-CoA carboxylase (ACCOAC), EC 6.4.1.2
   Acetyl-CoA + ATP + Bicarbonate => ADP + H+ + Malonyl-CoA + Phosphate  (cytosol)
   Genes: (WP_064921158.1 and WP_064921750.1) or (WP_064921674.1 and WP_064922654.1) or (WP_064921750.1 and WP_064921751.1)

10. Malonyl-CoA-ACP transacylase (MCOATA), EC 2.3.1.86
   Acyl carrier protein + Malonyl-CoA <=> Coenzyme A + Malonyl-[acyl-carrier protein]  (cytosol)
   Genes: WP_082952512.1

11. Beta-ketoacyl-ACP synthase (KAS14), EC 2.3.1.86
   Acetyl-ACP + H+ + Malonyl-[acyl-carrier protein] => Acyl carrier protein + Acetoacetyl-ACP + CO2  (cytosol)
   Genes: WP_064922393.1

12. Acetyl-CoA ACP transacylase (ACOATA), EC 2.3.1.86
   Acyl carrier protein + Acetyl-CoA <=> Acetyl-ACP + Coenzyme A  (cytosol)
   Genes: WP_064922393.1

13. Beta-ketoacyl-ACP synthase (2) (KAS15), EC 2.3.1.180
   Acetyl-CoA + H+ + Malonyl-[acyl-carrier protein] => Acetoacetyl-ACP + CO2 + Coenzyme A  (cytosol)
   Genes: WP_064922393.1

14. Malonyl-ACP decarboxylase (MACPD), EC 4.1.1.87
   H+ + Malonyl-[acyl-carrier protein] => Acetyl-ACP + CO2  (cytosol)
   Genes: WP_064922393.1

15. Acyl-CoA dehydrogenase (hexadecanoyl-CoA) (ACOAD7f), EC 1.3.99.3
   Flavin adenine dinucleotide oxidized + Palmitoyl-CoA (n-C16:0CoA) <=> Flavin adenine dinucleotide reduced + Trans-Hexadec-2-enoyl-CoA  (cytosol)
   Genes: WP_064920189.1 or WP_064922175.1 or WP_064922580.1 or WP_064923755.1 or WP_064923756.1 or WP_064923772.1 or WP_064923852.1

16. 3-cis-2-trans-enoyl-CoA isomerase (CTECOAI7), EC 5.3.3.8
   Hexadecenoyl-CoA (n-C16:1CoA) <=> Trans-Hexadec-2-enoyl-CoA  (cytosol)
   Genes: WP_064920615.1 or WP_064921159.1 or WP_064922587.1 or WP_064922592.1 or WP_064924261.1 or WP_064924268.1 or WP_064924276.1

17. 3-hydroxyacyl-CoA dehydratase (3-hydroxyhexadecanoyl-CoA) (ECOAH7), EC 4.2.1.74
   (S)-3-Hydroxyhexadecanoyl-CoA <=> H2O + Trans-Hexadec-2-enoyl-CoA  (cytosol)
   Genes: WP_064920615.1 or WP_064921159.1 or WP_064921926.1 or WP_064922526.1 or WP_064922587.1 or WP_064922592.1 or WP_064924261.1 or WP_064924268.1 or WP_064924276.1

18. Acyl-CoA dehydrogenase (butanoyl-CoA) (ACOAD1f), EC 1.3.99.3
   Butanoyl-CoA + Flavin adenine dinucleotide oxidized <=> Crotonoyl-CoA + Flavin adenine dinucleotide reduced  (cytosol)
   Genes: WP_064920189.1 or WP_064922175.1 or WP_064922580.1 or WP_064923433.1 or WP_064923755.1 or WP_064923756.1 or WP_064923772.1 or WP_064923852.1

19. 3-hydroxyacyl-CoA dehydratase (3-hydroxybutanoyl-CoA) (ECOAH1), EC 4.2.1.55
   (S)-3-Hydroxybutanoyl-CoA <=> Crotonoyl-CoA + H2O  (cytosol)
   Genes: WP_064920615.1 or WP_064921159.1 or WP_064922526.1 or WP_064922587.1 or WP_064922592.1 or WP_064923902.1 or WP_064924261.1 or WP_064924268.1 or WP_064924276.1

20. Acyl-CoA dehydrogenase (hexanoyl-CoA) (ACOAD2f), EC 1.3.99.3
   Flavin adenine dinucleotide oxidized + Hexanoyl-CoA (n-C6:0CoA) <=> Flavin adenine dinucleotide reduced + Trans-Hex-2-enoyl-CoA  (cytosol)
   Genes: WP_064920189.1 or WP_064922175.1 or WP_064922580.1 or WP_064923433.1 or WP_064923755.1 or WP_064923756.1 or WP_064923772.1 or WP_064923852.1

21. 3-hydroxyacyl-CoA dehydratase (3-hydroxyhexanoyl-CoA) (ECOAH2), EC 4.2.1.74
   (S)-3-Hydroxyhexanoyl-CoA <=> H2O + Trans-Hex-2-enoyl-CoA  (cytosol)
   Genes: WP_064920615.1 or WP_064921159.1 or WP_064921926.1 or WP_064922526.1 or WP_064922587.1 or WP_064922592.1 or WP_064924261.1 or WP_064924268.1 or WP_064924276.1

22. Acyl-CoA dehydrogenase (octanoyl-CoA) (ACOAD3f), EC 1.3.99.3
   Flavin adenine dinucleotide oxidized + Octanoyl-CoA (n-C8:0CoA) <=> Flavin adenine dinucleotide reduced + Trans-Oct-2-enoyl-CoA  (cytosol)
   Genes: WP_064920189.1 or WP_064922175.1 or WP_064922580.1 or WP_064923755.1 or WP_064923756.1 or WP_064923772.1 or WP_064923852.1

23. 3-hydroxyacyl-CoA dehydratase (3-hydroxyoctanoyl-CoA) (ECOAH3), EC 4.2.1.74
   (S)-3-Hydroxyoctanoyl-CoA <=> H2O + Trans-Oct-2-enoyl-CoA  (cytosol)
   Genes: WP_064920615.1 or WP_064921159.1 or WP_064921926.1 or WP_064922526.1 or WP_064922587.1 or WP_064922592.1 or WP_064924261.1 or WP_064924268.1 or WP_064924276.1

24. Acyl-CoA dehydrogenase (dodecanoyl-CoA) (ACOAD5f), EC 1.3.99.3
   Dodecanoyl-CoA (n-C12:0CoA) + Flavin adenine dinucleotide oxidized => Trans-Dodec-2-enoyl-CoA + Flavin adenine dinucleotide reduced  (cytosol)
   Genes: WP_064920189.1 or WP_064922175.1 or WP_064922580.1 or WP_064923755.1 or WP_064923756.1 or WP_064923772.1 or WP_064923852.1

25. 3-hydroxyacyl-CoA dehydratase (3-hydroxydodecanoyl-CoA) (ECOAH5), EC 4.2.1.74
   (S)-3-Hydroxydodecanoyl-CoA <=> Trans-Dodec-2-enoyl-CoA + H2O  (cytosol)
   Genes: WP_064920615.1 or WP_064921159.1 or WP_064922526.1 or WP_064922587.1 or WP_064922592.1 or WP_064924261.1 or WP_064924268.1 or WP_064924276.1

26. Acyl-CoA dehydrogenase (tetradecanoyl-CoA) (ACOAD6f), EC 1.3.99.3
   Flavin adenine dinucleotide oxidized + Tetradecanoyl-CoA (n-C14:0CoA) <=> Flavin adenine dinucleotide reduced + Trans-Tetradec-2-enoyl-CoA  (cytosol)
   Genes: WP_064920189.1 or WP_064922175.1 or WP_064922580.1 or WP_064923755.1 or WP_064923756.1 or WP_064923772.1 or WP_064923852.1

27. 3-cis-2-trans-enoyl-CoA isomerase (CTECOAI6), EC 5.3.3.8
   Tetradecenoyl-CoA (n-C14:1CoA) <=> Trans-Tetradec-2-enoyl-CoA  (cytosol)
   Genes: WP_064920615.1 or WP_064921159.1 or WP_064922587.1 or WP_064922592.1 or WP_064924261.1 or WP_064924268.1 or WP_064924276.1

28. 3-hydroxyacyl-CoA dehydratase (3-hydroxytetradecanoyl-CoA) (ECOAH6), EC 4.2.1.74
   (S)-3-Hydroxytetradecanoyl-CoA <=> H2O + Trans-Tetradec-2-enoyl-CoA  (cytosol)
   Genes: WP_064920615.1 or WP_064921159.1 or WP_064921926.1 or WP_064922526.1 or WP_064922587.1 or WP_064922592.1 or WP_064924261.1 or WP_064924268.1 or WP_064924276.1

29. Acyl-CoA dehydrogenase (octadecanoyl-CoA) (ACOAD8f)
   Flavin adenine dinucleotide oxidized + Stearoyl-CoA (n-C18:0CoA) <=> Flavin adenine dinucleotide reduced + Trans-Octadec-2-enoyl-CoA  (cytosol)
   Genes: WP_064920189.1 or WP_064922175.1 or WP_064922580.1 or WP_064923755.1 or WP_064923756.1 or WP_064923772.1 or WP_064923852.1

30. 3-cis-2-trans-enoyl-CoA isomerase (CTECOAI8), EC 5.3.3.8
   Octadecenoyl-CoA (n-C18:1CoA) <=> Trans-Octadec-2-enoyl-CoA  (cytosol)
   Genes: WP_064920615.1 or WP_064921159.1 or WP_064922587.1 or WP_064922592.1 or WP_064924261.1 or WP_064924268.1 or WP_064924276.1

31. 3-hydroxyacyl-CoA dehydratase (3-hydroxyoctadecanoyl-CoA) (ECOAH8), EC 4.2.1.134
   (S)-3-Hydroxyoctadecanoyl-CoA <=> H2O + Trans-Octadec-2-enoyl-CoA  (cytosol)
   Genes: WP_064920615.1 or WP_064921159.1 or WP_064922587.1 or WP_064922592.1 or WP_064924261.1 or WP_064924268.1 or WP_064924276.1

32. 3-hydroxyacyl-CoA dehydratase (3-hydroxydecanoyl-CoA) (ECOAH4), EC 4.2.1.74
   (S)-3-Hydroxydecanoyl-CoA <=> Trans-Dec-2-enoyl-CoA + H2O  (cytosol)
   Genes: WP_064920615.1 or WP_064921159.1 or WP_064921926.1 or WP_064922526.1 or WP_064922587.1 or WP_064922592.1 or WP_064924261.1 or WP_064924268.1 or WP_064924276.1

33. Acyl-CoA dehydrogenase (decanoyl-CoA) (ACOAD4f), EC 1.3.99.3
   Decanoyl-CoA (n-C10:0CoA) + Flavin adenine dinucleotide oxidized <=> Trans-Dec-2-enoyl-CoA + Flavin adenine dinucleotide reduced  (cytosol)
   Genes: WP_064920189.1 or WP_064922175.1 or WP_064922580.1 or WP_064923755.1 or WP_064923756.1 or WP_064923772.1 or WP_064923852.1

34. 3-hydroxyacyl-CoA dehydrogenase (acetoacetyl-CoA) (HACD1i), EC 1.1.1.35
   (S)-3-Hydroxybutanoyl-CoA + Nicotinamide adenine dinucleotide => Acetoacetyl-CoA + H+ + Nicotinamide adenine dinucleotide - reduced  (cytosol)
   Genes: WP_064923544.1

35. 3-hydroxyacyl-CoA dehydrogenase (3-oxohexanoyl-CoA) (HACD2i), EC 1.1.1.35
   (S)-3-Hydroxyhexanoyl-CoA + Nicotinamide adenine dinucleotide => 3-Oxohexanoyl-CoA + H+ + Nicotinamide adenine dinucleotide - reduced  (cytosol)
   Genes: WP_064923544.1

36. 3-hydroxyacyl-CoA dehydrogenase (3-oxooctanoyl-CoA) (HACD3i), EC 1.1.1.35
   (S)-3-Hydroxyoctanoyl-CoA + Nicotinamide adenine dinucleotide => 3-Oxooctanoyl-CoA + H+ + Nicotinamide adenine dinucleotide - reduced  (cytosol)
   Genes: WP_064923544.1

37. 3-hydroxyacyl-CoA dehydrogenase (3-oxodecanoyl-CoA) (HACD4i), EC 1.1.1.35
   (S)-3-Hydroxydecanoyl-CoA + Nicotinamide adenine dinucleotide => 3-Oxodecanoyl-CoA + H+ + Nicotinamide adenine dinucleotide - reduced  (cytosol)
   Genes: WP_064923544.1

38. 3-hydroxyacyl-CoA dehydrogenase (3-oxododecanoyl-CoA) (HACD5i), EC 1.1.1.35
   (S)-3-Hydroxydodecanoyl-CoA + Nicotinamide adenine dinucleotide => 3-Oxododecanoyl-CoA + H+ + Nicotinamide adenine dinucleotide - reduced  (cytosol)
   Genes: WP_064923544.1

39. Acetyl-CoA C-acyltransferase (decanoyl-CoA) (r) (ACACT5r), EC 2.3.1.9
   3-Oxododecanoyl-CoA + Coenzyme A => Acetyl-CoA + Decanoyl-CoA (n-C10:0CoA)  (cytosol)
   Genes: WP_064920226.1 or WP_064922530.1 or WP_064922579.1 or WP_064923534.1 or WP_064924260.1

40. 3-hydroxyacyl-CoA dehydrogenase (3-oxotetradecanoyl-CoA) (HACD6i), EC 1.1.1.35
   (S)-3-Hydroxytetradecanoyl-CoA + Nicotinamide adenine dinucleotide => 3-Oxotetradecanoyl-CoA + H+ + Nicotinamide adenine dinucleotide - reduced  (cytosol)
   Genes: WP_064923544.1

41. 3-hydroxyacyl-CoA dehydrogenase (3-oxohexadecanoyl-CoA) (HACD7i), EC 1.1.1.35
   (S)-3-Hydroxyhexadecanoyl-CoA + Nicotinamide adenine dinucleotide => 3-Oxohexadecanoyl-CoA + H+ + Nicotinamide adenine dinucleotide - reduced  (cytosol)
   Genes: WP_064923544.1

Genes: WP_064920226.1, WP_064921361.1, WP_064922530.1, WP_064922539.1, WP_064922579.1, WP_064922590.1, WP_064923534.1, WP_064924260.1, WP_064921158.1, WP_064921750.1, WP_064921674.1, WP_064922654.1, WP_064921751.1, WP_064920189.1, WP_064922175.1, WP_064922580.1, WP_064923433.1, WP_064923755.1, WP_064923756.1, WP_064923772.1, WP_064923852.1, WP_064922393.1, WP_064920615.1, WP_064921159.1, WP_064922587.1, WP_064922592.1, WP_064924261.1, WP_064924268.1, WP_064924276.1, WP_064922526.1, WP_064923902.1, WP_064921926.1, WP_064923544.1, WP_082952512.1